RNA processing > pre-mRNA splicing
Cardamine hirsuta, MapMan bin assignment (PLAZA 5.0)

Identifier: 16.2
Parent bin: RNA processing
Child terms with annotated genes: RNA processing > pre-mRNA splicing > U2-type-intron-specific major spliceosome (57); RNA processing > pre-mRNA splicing > U1/U2/U4/U5-associated Sm accessory ribonucleoprotein complex (12); RNA processing > pre-mRNA splicing > U6-associated LSm accessory ribonucleoprotein complex (13); RNA processing > pre-mRNA splicing > U12-type-intron-specific minor spliceosome (7); RNA processing > pre-mRNA splicing > spliceosome-associated non-snRNP MOS4-associated complex (MAC) (30); RNA processing > pre-mRNA splicing > spliceosome-associated non-snRNP factor activities (30); RNA processing > pre-mRNA splicing > spliceosome assembly and disassembly (24); RNA processing > pre-mRNA splicing > intron-lariat-RNA degrading (1)

RNA processing > pre-mRNA splicing > U2-type-intron-specific major spliceosome (57):
- CARHR289060
- CARHR228380
- CARHR181430
- CARHR036140
- CARHR205000
- CARHR276950
- CARHR278180
- CARHR123580
- CARHR077380
- CARHR223680
- CARHR051940
- CARHR188430
- CARHR006630
- CARHR138940
- CARHR009940
- CARHR195770
- CARHR052750
- CARHR095360
- CARHR099290
- CARHR204840
- CARHR126450
- CARHR009720
- CARHR095130
- CARHR229260
- CARHR245030
- CARHR015140
- CARHR044750
- CARHR134160
- CARHR029890
- CARHR175370
- CARHR159400
- CARHR142980
- CARHR206870
- CARHR003420
- CARHR027510
- CARHR264060
- CARHR251830
- CARHR202490
- CARHR191450
- CARHR229290
- CARHR080230
- CARHR292010
- CARHR123250
- CARHR253570
- CARHR200930
- CARHR109120
- CARHR005750
- CARHR251560
- CARHR136620
- CARHR192670
- CARHR264130
- CARHR222110
- CARHR067100
- CARHR006880
- CARHR271170
- CARHR280960
- CARHR074430

RNA processing > pre-mRNA splicing > U1/U2/U4/U5-associated Sm accessory ribonucleoprotein complex (12):
CARHR021050 CARHR069850 CARHR082290 CARHR086050 CARHR109330 CARHR143040 CARHR173110 CARHR184600 CARHR227270 CARHR238130 CARHR238670 CARHR251210

RNA processing > pre-mRNA splicing > U6-associated LSm accessory ribonucleoprotein complex (13):
CARHR002640, CARHR002690, CARHR019720, CARHR021640, CARHR057510, CARHR070370, CARHR088940, CARHR146260, CARHR170150, CARHR182850, CARHR182860, CARHR186240, CARHR196040

RNA processing > pre-mRNA splicing > U12-type-intron-specific minor spliceosome (7):
- CARHR009190
- CARHR078300
- CARHR082580
- CARHR084880
- CARHR120490
- CARHR141470
- CARHR186830

RNA processing > pre-mRNA splicing > spliceosome-associated non-snRNP MOS4-associated complex (MAC) (30):
- CARHR003850
- CARHR005840
- CARHR007070
- CARHR009740
- CARHR010740
- CARHR019020
- CARHR031210
- CARHR032960
- CARHR062710
- CARHR070650
- CARHR087800
- CARHR091900
- CARHR093490
- CARHR094200
- CARHR107140
- CARHR117740
- CARHR117750
- CARHR127340
- CARHR133480
- CARHR160700
- CARHR160710
- CARHR185310
- CARHR203500
- CARHR204790
- CARHR212800
- CARHR227700
- CARHR232410
- CARHR239030
- CARHR288720
- CARHR290440

RNA processing > pre-mRNA splicing > spliceosome-associated non-snRNP factor activities (30):
CARHR250700, CARHR163400, CARHR245400, CARHR158390, CARHR239460, CARHR132250, CARHR228230, CARHR057480, CARHR264980, CARHR002180, CARHR013730, CARHR086530, CARHR215740, CARHR172190, CARHR066790, CARHR070440, CARHR114530, CARHR165480, CARHR232900, CARHR024260, CARHR075900, CARHR245390, CARHR009010, CARHR266250, CARHR194190,
CARHR000010, CARHR210860, CARHR210700, CARHR117320, CARHR232910

RNA processing > pre-mRNA splicing > spliceosome assembly and disassembly (24):
- CARHR017600
- CARHR021350
- CARHR021420
- CARHR025560
- CARHR027670
- CARHR031940
- CARHR055450
- CARHR069030
- CARHR069330
- CARHR069340
- CARHR084020
- CARHR127740
- CARHR137320
- CARHR137380
- CARHR137590
- CARHR142650
- CARHR147400
- CARHR172650
- CARHR198440
- CARHR200450
- CARHR203800
- CARHR204430
- CARHR274830
- CARHR288950

RNA processing > pre-mRNA splicing > intron-lariat-RNA degrading (1):
CARHR239670
